Fluorobenzoate degradation - Pseudosulfitobacter sp. DSM 107133
KEGG pathway psdm00364
Organism: Pseudosulfitobacter sp. DSM 107133
Projected from a reference pathway through KEGG orthologs, so not all of it need apply to this organism.
Only part of this genome's gene assignments is listed here.
Class: Metabolism > Xenobiotics biodegradation and metabolism

[Reactions]
  Bromoxynil => 3,5-Dibromo-4-hydroxybenzamide. Bromoxynil + H2O <=> 3,5-Dibromo-4-hydroxybenzamide (R07780, EC 4.2.1.84). Catalysed by nitrile hydratase subunit beta: DSM107133_01186.
